Pathway: Glycolysis / Gluconeogenesis - Ensifer adhaerens OV14
KEGG pathway ead00010
Organism: Ensifer adhaerens OV14 (Prokaryotes > Bacteria > Alphaproteobacteria > Ensifer)
Genes are placed on KEGG's reference pathway by orthology. The organism may not use every step.
Class: Metabolism > Carbohydrate metabolism

Glycolysis is the process of converting glucose into pyruvate and generating small amounts of ATP (energy) and NADH (reducing power). It is a central pathway that produces important precursor metabolites: six-carbon compounds of glucose-6P and fructose-6P and three-carbon compounds of glycerone-P, glyceraldehyde-3P, glycerate-3P, phosphoenolpyruvate, and pyruvate. Acetyl-CoA, another important precursor metabolite, is produced by oxidative decarboxylation of pyruvate. When the enzyme genes of this pathway are examined in completely sequenced genomes, the reaction steps of three-carbon compounds from glycerone-P to pyruvate form a conserved core module, which is found in almost all organisms and which sometimes contains operon structures in bacterial genomes. Gluconeogenesis is a synthesis pathway of glucose from noncarbohydrate precursors. It is essentially a reversal of glycolysis with minor variations of alternative paths.

Glycolysis, core module involving three-carbon compounds (module M00002, complete in this genome)
Step 1: Glycerone phosphate <=> D-Glyceraldehyde 3-phosphate. D-Glyceraldehyde 3-phosphate <=> Glycerone phosphate (R01015, EC 5.3.1.1). Catalysed by triosephosphate isomerase (TIM): OV14_2506.
Step 2: D-Glyceraldehyde 3-phosphate <=> 3-Phospho-D-glyceroyl phosphate. D-Glyceraldehyde 3-phosphate + Orthophosphate + NAD+ <=> 3-Phospho-D-glyceroyl phosphate + NADH + H+ (R01061, EC 1.2.1.12). Catalysed by glyceraldehyde 3-phosphate dehydrogenase (phosphorylating): OV14_0248.
Step 3: 3-Phospho-D-glyceroyl phosphate <=> 3-Phospho-D-glycerate. ATP + 3-Phospho-D-glycerate <=> ADP + 3-Phospho-D-glyceroyl phosphate (R01512, EC 2.7.2.3). Catalysed by phosphoglycerate kinase: OV14_0250.
Step 4: 3-Phospho-D-glycerate <=> 2-Phospho-D-glycerate. 2-Phospho-D-glycerate <=> 3-Phospho-D-glycerate (R01518, EC 5.4.2.11). Catalysed by 2,3-bisphosphoglycerate-dependent phosphoglycerate mutase: gpmA (OV14_1001); 2,3-bisphosphoglycerate-dependent phosphoglycerate mutase: gpmB (OV14_a0180).
Step 5: 2-Phospho-D-glycerate <=> Phosphoenolpyruvate. 2-Phospho-D-glycerate <=> Phosphoenolpyruvate + H2O (R00658, EC 4.2.1.11). Catalysed by enolase 1/2/3: OV14_b1249, OV14_2516.
Step 6: Phosphoenolpyruvate => Pyruvate. ATP + Pyruvate <=> ADP + Phosphoenolpyruvate (R00200, EC 2.7.1.40). Catalysed by pyruvate kinase: OV14_0285.

Pyruvate oxidation, pyruvate => acetyl-CoA (module M00307, complete in this genome)
Step 1: Pyruvate + Thiamin diphosphate => 2-(alpha-Hydroxyethyl)thiamine diphosphate. Pyruvate + Thiamin diphosphate <=> 2-(alpha-Hydroxyethyl)thiamine diphosphate + CO2 (R00014, EC 1.2.4.1). Catalysed by pyruvate dehydrogenase E1 component subunit alpha: pdhA2 (OV14_2518); pyruvate dehydrogenase E1 component subunit beta: pdhB3 (OV14_2519).
Step 2: 2-(alpha-Hydroxyethyl)thiamine diphosphate + Enzyme N6-(lipoyl)lysine <=> [Dihydrolipoyllysine-residue acetyltransferase] S-acetyldihydrolipoyllysine + Thiamin diphosphate (R03270, EC 1.2.4.1). Catalysed by pyruvate dehydrogenase E1 component subunit alpha: pdhA2; pyruvate dehydrogenase E1 component subunit beta: pdhB3.
Step 3: [Dihydrolipoyllysine-residue acetyltransferase] S-acetyldihydrolipoyllysine <=> Acetyl-CoA + Enzyme N6-(dihydrolipoyl)lysine. Acetyl-CoA + Enzyme N6-(dihydrolipoyl)lysine <=> CoA + [Dihydrolipoyllysine-residue acetyltransferase] S-acetyldihydrolipoyllysine (R02569, EC 2.3.1.12). Catalysed by pyruvate dehydrogenase E2 component (dihydrolipoyllysine-residue acetyltransferase): OV14_2520.
- Alternative to steps 1-3: Pyruvate => Acetyl-CoA. Pyruvate + CoA + NAD+ <=> Acetyl-CoA + CO2 + NADH + H+ (R00209, EC 1.2.1.104). Catalysed by pyruvate dehydrogenase E1 component subunit alpha: pdhA2; pyruvate dehydrogenase E1 component subunit beta: pdhB3; dihydrolipoyl dehydrogenase: lpdA1 (OV14_0614), lpdA2 (OV14_0461), OV14_2523; pyruvate dehydrogenase E2 component (dihydrolipoyllysine-residue acetyltransferase): OV14_2520.
Step 4: Enzyme N6-(dihydrolipoyl)lysine <=> Enzyme N6-(lipoyl)lysine. Enzyme N6-(dihydrolipoyl)lysine + NAD+ <=> Enzyme N6-(lipoyl)lysine + NADH + H+ (R07618, EC 1.8.1.4). Catalysed by dihydrolipoyl dehydrogenase: lpdA1, lpdA2, OV14_2523.

Glycolysis (Embden-Meyerhof pathway), glucose => pyruvate (module M00001, partly present)
Step 1: alpha-D-Glucose => alpha-D-Glucose 6-phosphate. ATP + alpha-D-Glucose <=> ADP + alpha-D-Glucose 6-phosphate (R01786, EC 2.7.1.2). Catalysed by glucokinase: glk (OV14_0998).
Step 2: alpha-D-Glucose 6-phosphate <=> D-Fructose 6-phosphate (R13199, EC 5.3.1.9). Catalysed by glucose-6-phosphate isomerase: pgi (OV14_1408).
Step 3: D-Fructose 6-phosphate => D-Fructose 1,6-bisphosphate. Reaction R00756 or R05805. No gene is listed for this step.
Step 4: D-Fructose 1,6-bisphosphate <=> Glycerone phosphate + D-Glyceraldehyde 3-phosphate (R01068, EC 4.1.2.13). Catalysed by fructose-bisphosphate aldolase, class I: fbaB (OV14_0251); fructose-bisphosphate aldolase, class II: cbbA1 (OV14_a0510).
Step 5: Glycerone phosphate <=> D-Glyceraldehyde 3-phosphate. Reaction R01015 (OV14_2506), as in step 1 of module M00002.
Step 6: D-Glyceraldehyde 3-phosphate <=> 3-Phospho-D-glyceroyl phosphate. Reaction R01061 (OV14_0248), as in step 2 of module M00002.
Step 7: 3-Phospho-D-glyceroyl phosphate <=> 3-Phospho-D-glycerate. Reaction R01512 (OV14_0250), as in step 3 of module M00002.
Step 8: 3-Phospho-D-glycerate <=> 2-Phospho-D-glycerate. Reaction R01518 (gpmA, gpmB), as in step 4 of module M00002.
Step 9: 2-Phospho-D-glycerate <=> Phosphoenolpyruvate. Reaction R00658 (OV14_b1249, OV14_2516), as in step 5 of module M00002.
Step 10: Phosphoenolpyruvate => Pyruvate. Reaction R00200 (OV14_0285), as in step 6 of module M00002.

Further reactions
- Oxaloacetate => Phosphoenolpyruvate. ATP + Oxaloacetate <=> ADP + Phosphoenolpyruvate + CO2 (R00341, EC 4.1.1.49). Catalysed by phosphoenolpyruvate carboxykinase (ATP): pckA (OV14_0925).
- alpha-D-Glucose <=> beta-D-Glucose (R01602, EC 5.1.3.3). Catalysed by aldose 1-epimerase: galM (OV14_0699).
- beta-D-Glucose => beta-D-Glucose 6-phosphate. ATP + beta-D-Glucose <=> ADP + beta-D-Glucose 6-phosphate (R01600, EC 2.7.1.2). Catalysed by glucokinase: glk.
- alpha-D-Glucose 6-phosphate <=> beta-D-Glucose 6-phosphate (R02739, EC 5.3.1.9). Catalysed by glucose-6-phosphate isomerase: pgi.
- alpha-D-Glucose 6-phosphate <=> beta-D-Fructose 6-phosphate (R02740, EC 5.3.1.9). Catalysed by glucose-6-phosphate isomerase: pgi.
- D-Fructose 6-phosphate <=> D-Fructose 1,6-bisphosphate. Diphosphate + D-Fructose 6-phosphate <=> Orthophosphate + D-Fructose 1,6-bisphosphate (R00764, EC 2.7.1.90). Catalysed by diphosphate-dependent phosphofructokinase: OV14_3597.
- Pyruvate <=> Phosphoenolpyruvate. ATP + Pyruvate + Orthophosphate <=> AMP + Phosphoenolpyruvate + Diphosphate (R00206, EC 2.7.9.1). Catalysed by pyruvate, orthophosphate dikinase: ppdK (OV14_1883).
- Acetate => Acetyl-CoA. ATP + Acetate + CoA <=> AMP + Diphosphate + Acetyl-CoA (R00235, EC 6.2.1.1). Catalysed by acetyl-CoA synthetase: ascA (OV14_0859), OV14_0034.
- Acetaldehyde <=> Acetate. Acetaldehyde + NAD+ + H2O <=> Acetate + NADH + H+ (R00710, EC 1.2.1.3). Catalysed by aldehyde dehydrogenase (NAD+): OV14_a1154, OV14_a1747, OV14_4069, OV14_b0039, OV14_b0186, OV14_a0442.
- Acetaldehyde <=> Acetate. Acetaldehyde + NADP+ + H2O <=> Acetate + NADPH + H+ (R00711, EC 1.2.1.-). Catalysed by aldehyde dehydrogenase: OV14_3807.
- Ethanol <=> Acetaldehyde. Ethanol + NADP+ <=> Acetaldehyde + NADPH + H+ (R00746, EC 1.1.1.2). Catalysed by alcohol dehydrogenase (NADP+): OV14_0152.
- Ethanol <=> Acetaldehyde. Ethanol + NAD+ <=> Acetaldehyde + NADH + H+ (R00754, EC 1.1.1.1). Catalysed by alcohol dehydrogenase: OV14_1959; S-(hydroxymethyl)glutathione dehydrogenase / alcohol dehydrogenase: adhC6 (OV14_2450); alcohol dehydrogenase, propanol-preferring: OV14_1691.
- D-Glucose 1-phosphate <=> alpha-D-Glucose 6-phosphate (R00959, EC 5.4.2.2). Catalysed by phosphoglucomutase: OV14_0351.

Compounds on the reference map, across all species
Pyruvate; Acetyl-CoA; D-Glucose; Acetate; Oxaloacetate; Thiamin diphosphate; Phosphoenolpyruvate; Acetaldehyde; D-Fructose 6-phosphate; D-Glucose 1-phosphate; Glycerone phosphate; D-Glyceraldehyde 3-phosphate; (S)-Lactate; 3-Phospho-D-glycerate; beta-D-Glucose; 3-Phospho-D-glyceroyl phosphate; alpha-D-Glucose; D-Fructose 1,6-bisphosphate; Ethanol; 2-Phospho-D-glycerate; alpha-D-Glucose 6-phosphate; 2,3-Bisphospho-D-glycerate; beta-D-Glucose 6-phosphate; Salicin; 2-(alpha-Hydroxyethyl)thiamine diphosphate; Arbutin; Arbutin 6-phosphate; Salicin 6-phosphate; Enzyme N6-(lipoyl)lysine; Enzyme N6-(dihydrolipoyl)lysine; [Dihydrolipoyllysine-residue acetyltransferase] S-acetyldihydrolipoyllysine

Modules complete in this genome
- Glycolysis, core module involving three-carbon compounds (M00002)
- Pyruvate oxidation, pyruvate => acetyl-CoA (M00307)

Related pathways
- Citrate cycle (TCA cycle); Pentose phosphate pathway; Starch and sucrose metabolism; Pyruvate metabolism; Propanoate metabolism; Carbon fixation by Calvin cycle
